Organism: Pseudocercospora eumusae. Proteins placed by automatic annotation (unreviewed entries).

Sub-pathway: L-glutamate from 2-oxoglutarate and L-glutamine (NAD(+) route)
Step 1 of 1: glutamate synthase (NADH) (EC 1.4.1.14). Genes: AC578_9637 (A0A139H1D7)
  2 L-glutamate + NAD(+) = L-glutamine + 2-oxoglutarate + NADH + H(+) [RHEA:13753]

Pathway: L-glutamate biosynthesis via GLT pathway (amino-acid biosynthesis) in Pseudocercospora eumusae.
